Pathway: beta-Lactam resistance - Candidatus Bipolaricaulis sibiricus
KEGG pathway bih01501
Organism: Candidatus Bipolaricaulis sibiricus (Prokaryotes > Bacteria > Bacteria incertae sedis > Bipolaricaulis)
Genes are placed on KEGG's reference pathway by orthology. The organism may not use every step.
Class: Human Diseases > Drug resistance: antimicrobial

Interactions and regulation (reference wiring, genes placed by orthology)
Key: -> activation, -| inhibition, => induced expression, =| repressed expression, --- binding, -+- dissociation, ..> indirect effect, -/- lost interaction, ... state change.
beta-Lactam antibiotics -| BIP78_1207 [ftsI]
beta-Lactam antibiotics -> BIP78_0364 [oppA]/BIP78_0362 [oppB]/BIP78_0363 [oppC] (indirect effect)

Genes
BIP78_0364: Oligopeptide ABC transporter, periplasmic oligopeptide-binding protein OppA [K15580]
BIP78_0362: Oligopeptide transport system permease protein OppB [K15581]
BIP78_0363: Oligopeptide transport system permease protein OppC [K15582]
BIP78_1207: Cell division protein FtsI [Peptidoglycan synthetase] [K03587; EC 3.4.16.4]
